alpha-Linolenic acid metabolism - Methylobacterium terrae
KEGG pathway mtea00592
Organism: Methylobacterium terrae (Prokaryotes > Bacteria > Alphaproteobacteria > Methylobacterium)
Projected from a reference pathway through KEGG orthologs, so not all of it need apply to this organism.
Class: Metabolism > Lipid metabolism

## Reactions
3-Oxo-OPC8-CoA => OPC6-CoA. OPC6-CoA + Acetyl-CoA <=> CoA + 3-Oxo-OPC8-CoA (R07891, EC 2.3.1.16). Catalysed by acetyl-CoA acyltransferase: DK419_06450.
3-Oxo-OPC6-CoA => OPC4-CoA. OPC4-CoA + Acetyl-CoA <=> CoA + 3-Oxo-OPC6-CoA (R07895, EC 2.3.1.16). Catalysed by acetyl-CoA acyltransferase: DK419_06450.
3-Oxo-OPC4-CoA => (+)-7-Isojasmonic acid CoA. (+)-7-Isojasmonic acid CoA + Acetyl-CoA <=> CoA + 3-Oxo-OPC4-CoA (R07899, EC 2.3.1.16). Catalysed by acetyl-CoA acyltransferase: DK419_06450.
